Organism: Utricularia gibba
Source: MapMan bin assignment (PLAZA 5.0)

Genes assigned to this bin (2):
- unitig_0.g766
- unitig_32.g11393

MapMan bin: Nucleotide metabolism > deoxynucleotides > salvage pathway > thymidine kinase (TK1)
Identifier: 6.3.2.1
Parent bin: Nucleotide metabolism > deoxynucleotides > salvage pathway
